# RNA processing > RNA modification > RNA 5'-end processing > RNA-dependent RNase P complex > component RPP21

Organism: Manihot esculenta
Source: MapMan bin assignment (MapMan store resource 540)

Genes assigned to this bin (1):
- LOC110627688 (uncharacterized LOC110627688)

Identifier: 16.2.1.2.7
Parent bin: RNA processing > RNA modification > RNA 5'-end processing > RNA-dependent RNase P complex
